MapMan bin: Cell wall organisation > cell wall proteins > hydroxyproline-rich glycoprotein activities > extensin activities > extensin glycosylation > extensin serine O-alpha-galactosyltransferase
Species: Solanum tuberosum
Database: MapMan bin assignment (PLAZA 5.0)
Identifier: 21.4.1.3.3.1
Parent bin: Cell wall organisation > cell wall proteins > hydroxyproline-rich glycoprotein activities > extensin activities > extensin glycosylation

Genes assigned to this bin (1):
- LOC102606280 (uncharacterized LOC102606280)
